Organism: Canis familiaris

Inferred computationally, by protein orthology, from the curated human pathway; names of forms and residue numbers follow that pathway's proteins.

Steps in order:

(1) CK1 phosphorylates p-GLI3
Equation: 4 ATP [cytosol] + p6S-GLI3:SUFU [ciliary base] -> p10S-GLI3:SUFU [ciliary base] + 4 ADP [cytosol]
Enzyme or catalyst: CSNK1A1 [cytosol], protein serine/threonine kinase activity (EC 2.7.11.-)
Where:
  p6S-GLI3:SUFU = complex of SUFU, p6S-GLI3
  p6S-GLI3: with O-phospho-L-serine at 849, O-phospho-L-serine at 865, O-phospho-L-serine at 877, O-phospho-L-serine at 907, O-phospho-L-serine at 980, O-phospho-L-serine at 1006
  p10S-GLI3:SUFU = complex of p10S-GLI3, SUFU
  p10S-GLI3: with O-phospho-L-serine at 849, O-phospho-L-serine at 865, O-phospho-L-serine at 877, O-phospho-L-serine at 907, O-phospho-L-serine at 980, O-phospho-L-serine at 1006, 4 x O-phospho-L-serine
PMID: 20154143, 16705181, 16371461, 21921029
Next: step 2

(2) GSK3 phosphorylates p-GLI3
Equation: 3 ATP [cytosol] + p10S-GLI3:SUFU [ciliary base] -> p13S-GLI3:SUFU [ciliary base] + 3 ADP [cytosol]
Enzyme or catalyst: GSK3B [cytosol], protein serine/threonine kinase activity (EC 2.7.11.-)
Where:
  p13S-GLI3:SUFU = complex of SUFU, p13S-GLI3
  p13S-GLI3: with O-phospho-L-serine at 849, O-phospho-L-serine at 865, O-phospho-L-serine at 877, O-phospho-L-serine at 907, O-phospho-L-serine at 980, O-phospho-L-serine at 1006, 7 x O-phospho-L-serine
PMID: 16705181, 16371461
Next: step 3

(3) SCF(beta-TrCP) ubiquitinates p-GLI3
Equation: ubiquitin [cytosol] + p13S-GLI3:SUFU [ciliary base] -> 4xub-p13S-Gli3:SUFU [ciliary base]
Enzyme or catalyst: BTRC:CUL1:RBX1:SKP1 [cytosol], ubiquitin-protein transferase activity (EC 6.3.2.19)
Where:
  ubiquitin = any of RPS27A(1-76) homologue A0A8I3NUE4, UBA52(1-76) homologue A0A8I3PFZ3, RPS27A(1-76), UBA52(1-76)
  4xub-p13S-Gli3:SUFU = complex of SUFU, phospho-GLI3
  phospho-GLI3: with O-phospho-L-serine at 849, O-phospho-L-serine at 865, O-phospho-L-serine at 877, O-phospho-L-serine at 907, O-phospho-L-serine at 980, O-phospho-L-serine at 1006, 7 x O-phospho-L-serine, ubiquitinylated lysine at 773, ubiquitinylated lysine at 779, ubiquitinylated lysine at 784, ubiquitinylated lysine at 800
  BTRC:CUL1:RBX1:SKP1 = complex of CUL1, A0A8I3P1G9, RBX1, Ghost homologue of BTRC
PMID: 16705181, 16371461
Next: step 4

(4) GLI3 is partially degraded by the proteasome to yield the GLI3 repressor
Equation: 4xub-p13S-Gli3:SUFU [ciliary base] -> GLI3 [cytosol] + SUFU [cytosol]
Enzyme or catalyst: 26S proteasome [cytosol], endopeptidase activity
Where:
  26S proteasome = complex of 19S regulatory particle, 20S core particle
  19S regulatory particle = complex of 19S RP lid, 19S RP base
  19S RP lid = complex of 19S RP lid particle 2, PSMD8
  19S RP lid particle 2 = complex of 19S RP Lid Module 1, 19S RP lid particle 3
  19S RP Lid Module 1 = complex of PSMD7:PSMD12:PSMD13:PSMD14, PSMD11
  PSMD7:PSMD12:PSMD13:PSMD14 = complex of Ghost homologue of PSMD14, PSMD7, PSMD13, PSMD12
  19S RP lid particle 3 = complex of PSMD6, Ghost homologue of SEM1, PSMD3
  19S RP base = complex of PSMC2:PSMC1:PSMD2, PSMC4:PSMC5, PSMD1, ADRM1, PSMC3:PSMC6
  PSMC2:PSMC1:PSMD2 = complex of PSMD2, PSMC2:PSMC1
  PSMC2:PSMC1 = complex of PSMC2, Homologues of PSMC1
  Homologues of PSMC1 = any of PSMC1, A0A8I3P6M7
  PSMC4:PSMC5 = complex of PSMC5, PSMC4
  PSMC3:PSMC6 = complex of PSMC6, PSMC3
  20S core particle = complex of 2 20S CP inner ring, 2 20S CP outer ring
  20S CP inner ring = complex of PSMB7(44-277), PSMB1(29-241), PSMB3, PSMB6(35-239), Ghost homologue of PSMB4, PSMB5(60-263), PSMB2
  20S CP outer ring = complex of PSMA5, PSMA2, PSMA1, Homologues of PSMA6, PSMA7, PSMA4, PSMA3
  Homologues of PSMA6 = any of PSMA6 (LOC100686569), A0A8I3PJW0
PMID: 10693759, 16705181, 17283082, 16371461, 21921029
Leads on, in another pathway, to: GLI3R translocates to the nucleus

Genes (42): A0A8I3NUE4, A0A8I3P1G9, A0A8I3P6M7, A0A8I3PFZ3, A0A8I3PJW0, ADRM1, CSNK1A1, CUL1, GLI3, GSK3B, LOC100686569, PSMA1, PSMA2, PSMA3, PSMA4, PSMA5, PSMA7, PSMB1, PSMB2, PSMB3, PSMB5, PSMB6, PSMB7, PSMC1, PSMC2, PSMC3, PSMC4, PSMC5, PSMC6, PSMD1, PSMD11, PSMD12, PSMD13, PSMD2, PSMD3, PSMD6, PSMD7, PSMD8, RBX1, RPS27A, SUFU, UBA52

Name of the pathway: GLI3 is processed to GLI3R by the proteasome
Reactome R-CFA-5610785

Part of: Hedgehog 'off' state

PMID: 20154143, 10693759, 17283082, 16705181, 16371461, 21921029